Pathway: Selenocompound metabolism - Plasmodium vivax
KEGG pathway pvx00450
Organism: Plasmodium vivax (Eukaryotes > Protists > Alveolates > Apicomplexans)
Derived from the reference map by orthology, which does not show that the pathway is active here.
Class: Metabolism > Metabolism of other amino acids

Reactions
  Hydrogen selenide => Selenophosphoric acid. ATP + Hydrogen selenide + H2O <=> AMP + Selenophosphoric acid + Orthophosphate (R03595, EC 2.7.9.3). Catalysed by selenide, water dikinase: PVX_098960.
  O-Phosphoseryl-tRNA(Sec) + Selenophosphoric acid => L-Selenocysteinyl-tRNA(Sec). O-Phosphoseryl-tRNA(Sec) + Selenophosphoric acid + H2O <=> L-Selenocysteinyl-tRNA(Sec) + 2 Orthophosphate (R08224, EC 2.9.1.2). Catalysed by O-phospho-L-seryl-tRNASec:L-selenocysteinyl-tRNA synthase: PVX_084285.
  L-Selenomethionine => Selenomethionyl-tRNA(Met). ATP + L-Selenomethionine + tRNA(Met) <=> AMP + Diphosphate + Selenomethionyl-tRNA(Met) (R04773, EC 6.1.1.10). Catalysed by methionyl-tRNA synthetase: PVX_110980, PVX_094445.
  Selenite => Hydrogen selenide. Hydrogen selenide + 3 NADP+ + 3 H2O <=> Selenite + 3 NADPH + 5 H+ (R03596, EC 1.8.1.9). Catalysed by thioredoxin reductase (NADPH): PVX_099600.
  Methylselenic acid => Methaneselenol. 2 NADPH + 2 H+ + Methylselenic acid <=> 2 NADP+ + 2 H2O + Methaneselenol (R09372, EC 1.8.1.9). Catalysed by thioredoxin reductase (NADPH): PVX_099600.

Compounds on the reference map, across all species
Protein; L-Alanine; Hydrogen selenide; Dimethyl selenide; Selenophosphoric acid; L-Selenomethionine; Selenomethionyl-tRNA(Met); Selenite; Adenylyl selenate; L-Selenocysteine; Se-Methyl-L-selenocysteine; Se-Methylselenomethionine; gamma-Glutamyl-Se-methylselenocysteine; Selenate; Selenohomocysteine; L-Selenocystathionine; Methaneselenol; L-Seryl-tRNA(Sec); L-Selenocysteinyl-tRNA(Sec); O-Phosphoseryl-tRNA(Sec); Selenodiglutathione; Glutathioselenol; Trimethylselenonium; 1-Methylseleno-N-acetyl-D-galactosamine; Methylselenic acid; Methylselenopyruvate; Methylselenocysteine Se-oxide
